Organism: Oceanospirillum multiglobuliferum. Proteins placed by automatic annotation (unreviewed entries).

Sub-pathway: N(2)-acetyl-L-ornithine from L-glutamate
Step 1 of 4: amino-acid N-acetyltransferase (EC 2.3.1.1). Genes: argA (BTE48_10245, A0A1T4R9F1)
  L-glutamate + acetyl-CoA = N-acetyl-L-glutamate + CoA + H(+) [RHEA:24292]
Step 1 of 4: amino-acid N-acetyltransferase (EC 2.3.1.1); glutamate N-acetyltransferase (EC 2.3.1.35). Genes: argJ (BTE48_06045, A0A1T4KQ98)
  L-glutamate + acetyl-CoA = N-acetyl-L-glutamate + CoA + H(+) [RHEA:24292]
  N(2)-acetyl-L-ornithine + L-glutamate = N-acetyl-L-glutamate + L-ornithine [RHEA:15349]
Step 2 of 4: acetylglutamate kinase (EC 2.7.2.8). Genes: argB (BTE48_07625, A0A1T4NMF7)
  N-acetyl-L-glutamate + ATP = N-acetyl-L-glutamyl 5-phosphate + ADP [RHEA:14629]
Step 3 of 4: N-acetyl-gamma-glutamyl-phosphate reductase (EC 1.2.1.38). Genes: argC (BTE48_11935, A0A1T4REA2)
  N-acetyl-L-glutamate 5-semialdehyde + phosphate + NADP(+) = N-acetyl-L-glutamyl 5-phosphate + NADPH + H(+) [RHEA:21588]
Step 4 of 4: acetylornithine transaminase (EC 2.6.1.11). Genes: argD (BTE48_00465, A0A1T4MNW8), argD (BTE48_08370, A0A1V4T635)
  N(2)-acetyl-L-ornithine + 2-oxoglutarate = N-acetyl-L-glutamate 5-semialdehyde + L-glutamate [RHEA:18049]

Sub-pathway: carbamoyl phosphate from bicarbonate
Step 1 of 1: carbamoyl-phosphate synthase (glutamine-hydrolyzing) (EC 6.3.5.5). Genes: carA (BTE48_11740, A0A1T4RGG2)
  hydrogencarbonate + L-glutamine + 2 ATP + H2O = carbamoyl phosphate + L-glutamate + 2 ADP + phosphate + 2 H(+) [RHEA:18633]
  L-glutamine + H2O = L-glutamate + NH4(+) [RHEA:15889]
Step 1 of 1: carbamoyl-phosphate synthase (glutamine-hydrolyzing) (EC 6.3.5.5); carbamoyl-phosphate synthase (ammonia) (EC 6.3.4.16). Genes: carB (BTE48_11745, A0A1T4RFX4)
  hydrogencarbonate + L-glutamine + 2 ATP + H2O = carbamoyl phosphate + L-glutamate + 2 ADP + phosphate + 2 H(+) [RHEA:18633]
  hydrogencarbonate + NH4(+) + 2 ATP = carbamoyl phosphate + 2 ADP + phosphate + 2 H(+) [RHEA:18029]

Sub-pathway: L-arginine from L-ornithine and carbamoyl phosphate
Step 2 of 3: argininosuccinate synthase (EC 6.3.4.5). Genes: argG (BTE48_00490, A0A1T4MNH3)
  L-citrulline + L-aspartate + ATP = 2-(N(omega)-L-arginino)succinate + AMP + diphosphate + H(+) [RHEA:10932]
Step 3 of 3: argininosuccinate lyase (EC 4.3.2.1). Genes: argH (BTE48_07510, A0A1T4NNU5)
  2-(N(omega)-L-arginino)succinate = fumarate + L-arginine [RHEA:24020]

Pathway: L-arginine biosynthesis (amino-acid biosynthesis) in Oceanospirillum multiglobuliferum.
